Target: Ccz1
Organism: Mus musculus (translated from human by orthology)
Evidence: text mining, prediction, high-throughput screens or automatic expansion of pathway diagrams; not curated as such by hand
Identifier: Q8C1Y8
Protein name: Vacuolar fusion protein CCZ1 homolog

Text-mined or predicted regulation:
1. Transcription factors without a cited paper, each regulates transcription of Ccz1: Cebpa, Ctcf, Ets1, Fos, Foxa1, Hnf4a, Stat1, Tfap2c [PAZAR, DoRothEA confidence D]